PD-1 signaling

Organism: Sus scrofa
Source: Reactome R-SSC-389948

Inferred computationally, by protein orthology, from the curated human pathway; names of forms and residue numbers follow that pathway's proteins.

References, PMID: 18173375, 18759926

Part of: Costimulation by the CD28 family
Child pathways:
- Regulation of PD-L1(CD274) expression

Steps, following the curated links (steps without a link are placed after those that make their inputs):

Reaction 1: PDCD1 binds PDCD1 inhibitors
PDCD1 [plasma membrane] + PDCD1 inhibitors [extracellular region] -> PDCD1:PDCD1 inhibitors [plasma membrane]
Where:
  PDCD1 inhibitors = any of REGN2810 (10090), MDX-1106 (BFTR), camrelizumab (9758)
  PDCD1:PDCD1 inhibitors = complex of PDCD1, PDCD1 inhibitors
References, PMID: 31313098, 30522017, 23302904, 28265006, 29863979, 21154117, 28165004

Reaction 2: PD-1 binds B7DC and B7H1
PDCD1 + B7-DC,B7-H1 -> PDCD1:B7-DC,B7-H1
Location: plasma membrane
Negative regulators: PDCD1:PDCD1 inhibitors
Where:
  B7-DC,B7-H1 = any of PDCD1LG2, CD274
  PDCD1:B7-DC,B7-H1 = complex of PDCD1, B7-DC,B7-H1
References, PMID: 17968013, 12893276
Next: step 3

Reaction 3: Phosphorylation of PD-1
LCK, CSK [cytosol] + PDCD1:B7-DC,B7-H1 [plasma membrane] + 2 ATP [cytosol] -> 2 ADP [cytosol] + p-Y223,248-PDCD1:B7-DC,B7-H1 [plasma membrane]
Catalyst: LCK, CSK [cytosol], protein tyrosine kinase activity (EC 2.7.10.2)
Where:
  LCK, CSK = any of CSK, LCK
  p-Y223,248-PDCD1:B7-DC,B7-H1 = complex of B7-DC,B7-H1, LCK, CSK, phospho-PDCD1
  phospho-PDCD1: with O4'-phospho-L-tyrosine at 223, O4'-phospho-L-tyrosine at 248
References, PMID: 12947224, 18173375, 18759926, 15358536
Next: step 4

Reaction 4: Interaction of SHP-1 or SHP-2 with phospho PD-1
p-Y223,248-PDCD1:B7-DC,B7-H1 [plasma membrane] + SHP1,SHP2 [cytosol] -> PTPN6,PTPN11:p-Y223,248-PDCD1:B7-DC,B7-H1 [plasma membrane]
Where:
  SHP1,SHP2 = any of PTPN6, PTPN11
  PTPN6,PTPN11:p-Y223,248-PDCD1:B7-DC,B7-H1 = complex of p-Y223,248-PDCD1:B7-DC,B7-H1, SHP1,SHP2
References, PMID: 15240681, 18173375, 18759926
Next: step 5

Reaction 5: Dephosphorylation of CD3-zeta by PD-1 bound phosphatases
Antigen-bearing MHC Class II: TCR with phosphorylated ITAMs:CD4 [plasma membrane] -> 12 PPi [cytosol] + Antigen-bearing MHC Class II: TCR with dephosphorylated CD3 zeta chain:CD4 [plasma membrane]
Catalyst: PTPN6,PTPN11:p-Y223,248-PDCD1:B7-DC,B7-H1 [plasma membrane], protein tyrosine phosphatase activity (active unit: SHP1,SHP2) (EC 3.1.3.48)
Where:
  Antigen-bearing MHC Class II: TCR with phosphorylated ITAMs:CD4 = complex of CD4, T-cell receptor complex with phosphorylated ITAMs, MHC Class II bearing antigen peptide, p-Y394-LCK
  T-cell receptor complex with phosphorylated ITAMs = complex of CD3 epsilon: CD3 gamma with phosphorylated ITAM, p-6Y-CD247 dimer, CD3 epsilon: CD3 delta with phosphorylated ITAMs, T-cell receptor
  CD3 epsilon: CD3 gamma with phosphorylated ITAM = complex of phospho-CD3G, phospho-CD3E
  phospho-CD3G: with O4'-phospho-L-tyrosine at 160, O4'-phospho-L-tyrosine at 171
  phospho-CD3E: with O4'-phospho-L-tyrosine at 188, O4'-phospho-L-tyrosine at 199
  p-6Y-CD247 dimer = complex of 2 phospho-CD247
  phospho-CD247: with O4'-phospho-L-tyrosine at 72, O4'-phospho-L-tyrosine at 83, O4'-phospho-L-tyrosine at 111, O4'-phospho-L-tyrosine at 123, O4'-phospho-L-tyrosine at 142, O4'-phospho-L-tyrosine at 153
  CD3 epsilon: CD3 delta with phosphorylated ITAMs = complex of phospho-CD3D, phospho-CD3E
  phospho-CD3D: with O4'-phospho-L-tyrosine at 149, O4'-phospho-L-tyrosine at 160
  T-cell receptor = complex of TCR chain alpha, TCR chain beta
  TCR chain alpha = any of T-cell receptor alpha chain V region PY14 precursor homologue A0A286ZYJ0, A0A4X1V2B8
  TCR chain beta = any of A0A287BQ31, Homologues of TCRB, TRBV12-3
  Homologues of TCRB = any of A0A287AT33, A0A8W4FNK4
  MHC Class II bearing antigen peptide = complex of MHC class II epitopes, MHC class II alpha/beta dimer
  MHC class II alpha/beta dimer = complex of HLA II alpha chain, HLA II beta chain
  HLA II alpha chain = any of Homologues of HLA class II histocompatibility antigen, DQ, SLA-DRA1 (SLA-DRA)
  Homologues of HLA class II histocompatibility antigen, DQ = any of HLA class II histocompatibility antigen, DQ homologue P15981(24-255), SLA-DQA1 (SLA-DQA)(24-255)
  HLA II beta chain = any of Homologues of HLA class II histocompatibility antigen, DQ, Homologues of HLA class II histocompatibility antigen, DQ beta 2 chain, Homologues of HLA class II histocompatibility antigen, DR beta 4 chain, HLA class II histocompatibility antigen, DR beta 4 chain homologue A0A8X9AEU9
  Homologues of HLA class II histocompatibility antigen, DQ beta 2 chain = any of HLA class II histocompatibility antigen, DQ beta 2 chain homologue A0A5G2QCN4, HLA class II histocompatibility antigen, DQ beta 2 chain homologue A0A8W4F9V5
  Homologues of HLA class II histocompatibility antigen, DR beta 4 chain = any of HLA class II histocompatibility antigen, DR beta 4 chain homologue A0A286ZKB7, HLA class II histocompatibility antigen, DR beta 4 chain homologue A0A286ZUJ9, HLA class II histocompatibility antigen, DR beta 4 chain homologue A0A8W4FBN9, HLA class II histocompatibility antigen, DR beta 4 chain homologue A0A8X9AEU9, LA-DRB-d (SLA-DRB1)
  p-Y394-LCK: with O4'-phospho-L-tyrosine at 394
  Antigen-bearing MHC Class II: TCR with dephosphorylated CD3 zeta chain:CD4 = complex of CD4, MHC Class II bearing antigen peptide, p-Y394-LCK, T-cell receptor complex with dephosphorylated CD3 zeta chain
  T-cell receptor complex with dephosphorylated CD3 zeta chain = complex of CD3 epsilon: CD3 gamma with phosphorylated ITAM, CD3 epsilon: CD3 delta with phosphorylated ITAMs, 2 CD247-1, T-cell receptor
References, PMID: 12947224, 15240681, 18173375, 18759926, 15358536
Follows, from another pathway: Phosphorylation of ITAM motifs in CD3 complexes (in Phosphorylation of CD3 and TCR zeta chains)

Genes (sub-pathways included) (126): 10090, 9758, A0A286ZKB7, A0A286ZS34, A0A286ZUJ9, A0A286ZYJ0, A0A287AT33, A0A287BQ31, A0A4X1V2B8, A0A5G2QCN4, A0A8W4F9V5, A0A8W4FBN9, A0A8W4FCQ5, A0A8W4FNK4, A0A8W4FP49, A0A8X9AEU9, ADRM1, ASH2L, B3GNT3, BFTR, CCND1, CD247, CD274, CD3D, CD3E, CD3G, CD4, CDK4, CSK, CSNK2A1, CSNK2A2, DAD1, DDOST, DERL1, DERL2, DERL3, EED, ERLEC1, ERLIN2, EZH2, GSK3B, H2AB2, H2AC14, H2AC18, H2AC20, H2AC6, H2AC8, H2AJ, H2AX, H2AZ2, H2BC11, H2BC12, H2BC21, H2BC26, H2BC5, H2BC8, H3-3A, H3C14, H3C4, H4C11, JAK1, KMT2A, KMT2C, LCK, LOC100155267, LY6G5B, MAGT1, MIB2, OS9, OSTC, P15981, PDCD1, PDCD1LG2, PRKAA2, PRKAB1, PRKAB2, PRKAG1, PRKAG2, PRKAG3, PSMA3, PSMA6, PSMA7, PSMB1, PSMB2, PSMB3, PSMB7, PSMC1, PSMC2, PSMC3, PSMC4, PSMC6, PSMD1, PSMD11, PSMD12, PSMD13, PSMD14, PSMD2, PSMD3, PSMD6, PSMD7, PSMD8, PTPN11, PTPN6, RBBP5, RBBP7, RBX1, RNF185, RNF5, RPN1, RPN2, RPS27A, SEL1L, SLA-DQA, SLA-DRA, SLA-DRB1, SPOP, STT3A, STT3B, SUZ12, TMEM258, TUSC3, UBA52, UBC, VCP, WDR5, YWHAG